glucose and glucose-1-phosphate degradation

Organism: Bifidobacterium breve 689b
Source: Bifidobacterium_breve_689b_PGDB PathoLogic 1.0 (computationally predicted pathway/genome database)

Identifier: GLUCOSE1PMETAB-PWY
Pathway class: Sugar Degradation
Linked pathways: α-D-glucopyranose 1-phosphate -> D-galactose degradation I (Leloir pathway)
Evidence: computational

Steps:
1. H2O + α-D-glucopyranose 1-phosphate => phosphate + D-glucopyranose (EC 3.1.3.10; GLUCOSE-1-PHOSPHAT-RXN)
   enzyme: Alpha-D-glucose 1-phosphate phosphatase YihX, encoded by yihX_2 (KFKCNJGC_01436), yihX_1 (KFKCNJGC_01013)
2. a ubiquinone [inner membrane (sensu Gram-negative Bacteria)] + D-glucopyranose [out] => a ubiquinol [inner membrane (sensu Gram-negative Bacteria)] + D-glucono-1,5-lactone [out] (EC 1.1.5.2; RXN0-6373)
   no enzyme is linked to this step in the database
3. D-glucono-1,5-lactone + H2O => H+ + D-gluconate (EC 3.1.1.17; GLUCONOLACT-RXN; spontaneous)
4. D-glucopyranose + ATP => D-glucopyranose 6-phosphate + ADP + H+ (EC 2.7.1.1, 2.7.1.2; GLUCOKIN-RXN)
   enzyme: Glucokinase, encoded by glkA_2 (KFKCNJGC_01548), glcK (KFKCNJGC_01301), glkA_1 (KFKCNJGC_00877)
   follows step 1
5. α-D-glucopyranose 1-phosphate <=> D-glucopyranose 6-phosphate (EC 5.4.2.2; PHOSPHOGLUCMUT-RXN)
   enzyme: Phosphoglucomutase, encoded by pgm (KFKCNJGC_01654)

Genes (6): yihX_2, yihX_1, glkA_2, glcK, glkA_1, pgm
